MapMan bin: Cellular respiration > oxidative phosphorylation > ATP synthase complex > peripheral MF1 subcomplex > subunit gamma
Species: Cucumis sativus L.
Database: MapMan bin assignment (PLAZA 5.0)
Identifier: 2.4.6.2.3
Parent bin: Cellular respiration > oxidative phosphorylation > ATP synthase complex > peripheral MF1 subcomplex

Genes assigned to this bin (1):
- CsaV3_1G005960
